MapMan bin: Cell cycle organisation > mitosis and meiosis > meiotic recombination > meiotic crossover > class I interference-sensitive crossover pathway > double Holliday junction resolving protein (MLH3)
Species: Trifolium pratense
Database: MapMan bin assignment (PLAZA 5.0)
Identifier: 13.3.5.5.1.6
Parent bin: Cell cycle organisation > mitosis and meiosis > meiotic recombination > meiotic crossover > class I interference-sensitive crossover pathway

Genes assigned to this bin (1):
- TPR.G33889
